Organism: Janibacter melonis. Proteins placed by automatic annotation (unreviewed entries).

Member: 3-hydroxyacyl-CoA dehydrogenase (EC 1.1.1.35). Genes: AWH69_11105 (A0A176QB36)
  a (3S)-3-hydroxyacyl-CoA + NAD(+) = a 3-oxoacyl-CoA + NADH + H(+) [RHEA:22432]

Pathway: fatty acid beta-oxidation (lipid metabolism) in Janibacter melonis.
